Organism: Methanosarcina thermophila TM-1. Proteins placed by automatic annotation (unreviewed entries).

Member: [methylamine--corrinoid protein] Co-methyltransferase (EC 2.1.1.248). Genes: MSTHT_1926 (A0A0E3H989)
  Co(I)-[methylamine-specific corrinoid protein] + methylamine + H(+) = methyl-Co(III)-[methylamine-specific corrinoid protein] + NH4(+) [RHEA:26059]

Pathway: methanogenesis from methylamine (one-carbon metabolism) in Methanosarcina thermophila TM-1.
